# Lysine biosynthesis - Anaerotignum sp. MB30-C6
KEGG pathway anv00300
Organism: Anaerotignum sp. MB30-C6 (Prokaryotes > Bacteria > Clostridia > Anaerotignum)
Derived from the reference map by orthology, which does not show that the pathway is active here.
Class: Metabolism > Amino acid metabolism

[Lysine biosynthesis, succinyl-DAP pathway, aspartate => lysine (module M00016, partly present)]
Step 1: L-Aspartate => 4-Phospho-L-aspartate. ATP + L-Aspartate <=> ADP + 4-Phospho-L-aspartate (R00480, EC 2.7.2.4). Catalysed by aspartate kinase: RBQ60_02175, RBQ60_10140.
Step 2: 4-Phospho-L-aspartate => L-Aspartate 4-semialdehyde. L-Aspartate 4-semialdehyde + Orthophosphate + NADP+ <=> 4-Phospho-L-aspartate + NADPH + H+ (R02291, EC 1.2.1.11). Catalysed by aspartate-semialdehyde dehydrogenase: RBQ60_10770.
Step 3: L-Aspartate 4-semialdehyde => (2S,4S)-4-Hydroxy-2,3,4,5-tetrahydrodipicolinate. L-Aspartate 4-semialdehyde + Pyruvate <=> (2S,4S)-4-Hydroxy-2,3,4,5-tetrahydrodipicolinate + H2O (R10147, EC 4.3.3.7). Catalysed by 4-hydroxy-tetrahydrodipicolinate synthase: dapA (RBQ60_10775).
Step 4: (2S,4S)-4-Hydroxy-2,3,4,5-tetrahydrodipicolinate => 2,3,4,5-Tetrahydrodipicolinate. 2,3,4,5-Tetrahydrodipicolinate + NAD+ + H2O <=> (2S,4S)-4-Hydroxy-2,3,4,5-tetrahydrodipicolinate + NADH + H+ (R04198, EC 1.17.1.8). Catalysed by 4-hydroxy-tetrahydrodipicolinate reductase: dapB (RBQ60_10780). Alternatively: 2,3,4,5-Tetrahydrodipicolinate + NADP+ + H2O <=> (2S,4S)-4-Hydroxy-2,3,4,5-tetrahydrodipicolinate + NADPH + H+ (R04199, EC 1.17.1.8). Catalysed by 4-hydroxy-tetrahydrodipicolinate reductase: dapB.
Step 5: 2,3,4,5-Tetrahydrodipicolinate => N-Succinyl-2-L-amino-6-oxoheptanedioate. Succinyl-CoA + 2,3,4,5-Tetrahydrodipicolinate + H2O <=> CoA + N-Succinyl-2-L-amino-6-oxoheptanedioate (R04365, EC 2.3.1.117). Catalysed by 2,3,4,5-tetrahydropyridine-2,6-dicarboxylate N-succinyltransferase: dapD (RBQ60_15135).
Step 6: N-Succinyl-2-L-amino-6-oxoheptanedioate <=> N-Succinyl-LL-2,6-diaminoheptanedioate. N-Succinyl-LL-2,6-diaminoheptanedioate + 2-Oxoglutarate <=> N-Succinyl-2-L-amino-6-oxoheptanedioate + L-Glutamate (R04475, EC 2.6.1.17). Catalysed by acetylornithine/N-succinyldiaminopimelate aminotransferase: RBQ60_00195.
Step 7: N-Succinyl-LL-2,6-diaminoheptanedioate => LL-2,6-Diaminoheptanedioate. Reaction R02734. No gene is listed for this step.
Step 8: LL-2,6-Diaminoheptanedioate <=> meso-2,6-Diaminoheptanedioate (R02735, EC 5.1.1.7). Catalysed by diaminopimelate epimerase: dapF (RBQ60_02870).
Step 9: meso-2,6-Diaminoheptanedioate => L-Lysine. meso-2,6-Diaminoheptanedioate <=> L-Lysine + CO2 (R00451, EC 4.1.1.20). Catalysed by diaminopimelate decarboxylase: RBQ60_05935.

[Further reactions]
- 2-Oxoadipate <=> L-2-Aminoadipate. L-2-Aminoadipate + 2-Oxoglutarate <=> 2-Oxoadipate + L-Glutamate (R01939, EC 2.6.1.39). Catalysed by 2-aminoadipate transaminase: RBQ60_14905, RBQ60_14910.
- meso-2,6-Diaminoheptanedioate => UDP-N-acetylmuramoyl-L-alanyl-gamma-D-glutamyl-meso-2,6-diaminopimelate. ATP + UDP-N-acetylmuramoyl-L-alanyl-D-glutamate + meso-2,6-Diaminoheptanedioate <=> ADP + Orthophosphate + UDP-N-acetylmuramoyl-L-alanyl-gamma-D-glutamyl-meso-2,6-diaminopimelate (R02788, EC 6.3.2.13). Catalysed by UDP-N-acetylmuramoyl-L-alanyl-D-glutamate--2,6-diaminopimelate ligase: RBQ60_11030.
- UDP-N-acetylmuramoyl-L-alanyl-gamma-D-glutamyl-meso-2,6-diaminopimelate => UDP-N-acetylmuramoyl-L-alanyl-D-glutamyl-6-carboxy-L-lysyl-D-alanyl-D-alanine. ATP + UDP-N-acetylmuramoyl-L-alanyl-gamma-D-glutamyl-meso-2,6-diaminopimelate + D-Alanyl-D-alanine <=> ADP + Orthophosphate + UDP-N-acetylmuramoyl-L-alanyl-D-glutamyl-6-carboxy-L-lysyl-D-alanyl-D-alanine (R04617, EC 6.3.2.10). Catalysed by UDP-N-acetylmuramoyl-tripeptide--D-alanyl-D-alanine ligase: murF (RBQ60_11025).
- L-Homoserine <=> L-Aspartate 4-semialdehyde. L-Homoserine + NAD+ <=> L-Aspartate 4-semialdehyde + NADH + H+ (R01773, EC 1.1.1.3). Catalysed by homoserine dehydrogenase: RBQ60_05145.
- L-Homoserine <=> L-Aspartate 4-semialdehyde. L-Homoserine + NADP+ <=> L-Aspartate 4-semialdehyde + NADPH + H+ (R01775, EC 1.1.1.3). Catalysed by homoserine dehydrogenase: RBQ60_05145.
